Pathway: Glycolysis / Gluconeogenesis - Amycolatopsis coloradensis
KEGG pathway acor00010
Organism: Amycolatopsis coloradensis (Prokaryotes > Bacteria > Actinomycetota > Amycolatopsis)
Derived from the reference map by orthology, which does not show that the pathway is active here.
Only part of this genome's gene assignments is listed here.
Class: Metabolism > Carbohydrate metabolism

[Pyruvate oxidation, pyruvate => acetyl-CoA (module M00307, complete in this genome)]
1) Pyruvate + Thiamin diphosphate => 2-(alpha-Hydroxyethyl)thiamine diphosphate. Pyruvate + Thiamin diphosphate <=> 2-(alpha-Hydroxyethyl)thiamine diphosphate + CO2 (R00014, EC 1.2.4.1). Catalysed by pyruvate dehydrogenase E1 component subunit alpha: pdhA (LCL61_21745); pyruvate dehydrogenase E1 component: aceE (LCL61_15285).
2) 2-(alpha-Hydroxyethyl)thiamine diphosphate + Enzyme N6-(lipoyl)lysine <=> [Dihydrolipoyllysine-residue acetyltransferase] S-acetyldihydrolipoyllysine + Thiamin diphosphate (R03270, EC 1.2.4.1). Catalysed by pyruvate dehydrogenase E1 component subunit alpha: pdhA; pyruvate dehydrogenase E1 component: aceE.
3) [Dihydrolipoyllysine-residue acetyltransferase] S-acetyldihydrolipoyllysine <=> Acetyl-CoA + Enzyme N6-(dihydrolipoyl)lysine. Acetyl-CoA + Enzyme N6-(dihydrolipoyl)lysine <=> CoA + [Dihydrolipoyllysine-residue acetyltransferase] S-acetyldihydrolipoyllysine (R02569, EC 2.3.1.12). Catalysed by pyruvate dehydrogenase E2 component (dihydrolipoyllysine-residue acetyltransferase): sucB (LCL61_15545).
  Alternative to steps 1-3: Pyruvate => Acetyl-CoA. Pyruvate + CoA + NAD+ <=> Acetyl-CoA + CO2 + NADH + H+ (R00209, EC 1.2.1.104). Catalysed by pyruvate dehydrogenase E1 component subunit alpha: pdhA; pyruvate dehydrogenase E1 component: aceE; dihydrolipoyl dehydrogenase: lpdA (LCL61_09475), lpdA (LCL61_15475); pyruvate dehydrogenase E2 component (dihydrolipoyllysine-residue acetyltransferase): sucB. Alternatively: 2 Reduced ferredoxin + Acetyl-CoA + CO2 + 2 H+ <=> 2 Oxidized ferredoxin + Pyruvate + CoA (R01196, EC 1.2.7.11). Catalysed by 2-oxoglutarate/2-oxoacid ferredoxin oxidoreductase subunit alpha: LCL61_42005.
4) Enzyme N6-(dihydrolipoyl)lysine <=> Enzyme N6-(lipoyl)lysine. Enzyme N6-(dihydrolipoyl)lysine + NAD+ <=> Enzyme N6-(lipoyl)lysine + NADH + H+ (R07618, EC 1.8.1.4). Catalysed by dihydrolipoyl dehydrogenase: lpdA.

[Glycolysis, core module involving three-carbon compounds (module M00002, complete in this genome)]
1) Glycerone phosphate <=> D-Glyceraldehyde 3-phosphate. D-Glyceraldehyde 3-phosphate <=> Glycerone phosphate (R01015, EC 5.3.1.1). Catalysed by triosephosphate isomerase (TIM): tpiA (LCL61_31405).
2) D-Glyceraldehyde 3-phosphate <=> 3-Phospho-D-glyceroyl phosphate. D-Glyceraldehyde 3-phosphate + Orthophosphate + NAD+ <=> 3-Phospho-D-glyceroyl phosphate + NADH + H+ (R01061, EC 1.2.1.12). Catalysed by glyceraldehyde 3-phosphate dehydrogenase (phosphorylating): gap (LCL61_21325), gap (LCL61_31415).
3) 3-Phospho-D-glyceroyl phosphate <=> 3-Phospho-D-glycerate. Reaction R01512.
4) 3-Phospho-D-glycerate <=> 2-Phospho-D-glycerate. Reaction R01518.
5) 2-Phospho-D-glycerate <=> Phosphoenolpyruvate. 2-Phospho-D-glycerate <=> Phosphoenolpyruvate + H2O (R00658, EC 4.2.1.11). Catalysed by enolase 1/2/3: eno (LCL61_12750).
6) Phosphoenolpyruvate => Pyruvate. ATP + Pyruvate <=> ADP + Phosphoenolpyruvate (R00200, EC 2.7.1.40). Catalysed by pyruvate kinase: pyk (LCL61_32320).

[Further reactions]
  alpha-D-Glucose => alpha-D-Glucose 6-phosphate. ATP + alpha-D-Glucose <=> ADP + alpha-D-Glucose 6-phosphate (R01786, EC 2.7.1.2). Catalysed by glucokinase: LCL61_32395.
  D-Fructose 1,6-bisphosphate => D-Fructose 6-phosphate. D-Fructose 1,6-bisphosphate + H2O <=> D-Fructose 6-phosphate + Orthophosphate (R00762, EC 3.1.3.11). Catalysed by fructose-1,6-bisphosphatase II: glpX (LCL61_13240).
  beta-D-Glucose => beta-D-Glucose 6-phosphate. ATP + beta-D-Glucose <=> ADP + beta-D-Glucose 6-phosphate (R01600, EC 2.7.1.2). Catalysed by glucokinase: LCL61_32395.
  Pyruvate <=> Phosphoenolpyruvate. ATP + Pyruvate + H2O <=> AMP + Phosphoenolpyruvate + Orthophosphate (R00199, EC 2.7.9.2). Catalysed by pyruvate, water dikinase: ppsA (LCL61_21595).
  Acetate => Acetyl-CoA. ATP + Acetate + CoA <=> AMP + Diphosphate + Acetyl-CoA (R00235, EC 6.2.1.1). Catalysed by acetyl-CoA synthetase: LCL61_22885.
  Acetaldehyde <=> Acetate. Acetaldehyde + NADP+ + H2O <=> Acetate + NADPH + H+ (R00711, EC 1.2.1.-). Catalysed by aldehyde dehydrogenase: LCL61_12420.

[Modules complete in this genome]
  Glycolysis, core module involving three-carbon compounds (M00002)
  Gluconeogenesis, oxaloacetate => fructose-6P (M00003)
  Glycolysis (Embden-Meyerhof pathway), glucose => pyruvate (M00001)
  Pyruvate oxidation, pyruvate => acetyl-CoA (M00307)
